MapMan bin: Coenzyme metabolism > FMN/FAD biosynthesis > FAD pyrophosphatase
Species: Anthoceros agrestis
Database: MapMan bin assignment (PLAZA 5.0)
Identifier: 7.10.12
Parent bin: Coenzyme metabolism > FMN/FAD biosynthesis

Genes assigned to this bin (1):
- AagrBONN_evm.TU.Sc2ySwM_117.3227
